One subsystem of Aeromonas_bestiarum_S14_bc14_testmultiplegenomes (TheMEMOLab/SalmonMicrobialGenomeAtlas_SMGA), a genome-scale metabolic model of Aeromonas bestiarum: 6 reactions and 7 genes.
The model file names no subsystems; reactions are grouped by the subsystem or pathway that their identifiers have in BiGG, VMH, KEGG or MetaCyc, so a group may be only a fragment of its pathway.

1. ATP D glucose 6 phosphotransferase, EC 2.7.1.1, 2.7.1.2
   ATP + D-Glucose ⇌ H+ + ADP + D-Glucose 6-phosphate  (cytosol)
   Genes: Aeromonas_bestiarum_S14_bc14__testmultiplegenomes.RAST.CDS.1962

2. 1D myo Inositol 3 phosphate phosphohydrolase, EC 3.1.3.25
   H2O + 1D-myo-Inositol 3-phosphate → Phosphate + Myo-Inositol  (cytosol)
   Genes: Aeromonas_bestiarum_S14_bc14__testmultiplegenomes.RAST.CDS.2401

3. dTTP alpha D glucose 1 phosphate thymidylyltransferase, EC 2.7.7.24
   D-Glucose 1-phosphate + DTTP → Diphosphate + DTDPglucose  (cytosol)
   Genes: Aeromonas_bestiarum_S14_bc14__testmultiplegenomes.RAST.CDS.3607

4. dTDPglucose 4 6 hydro lyase, EC 4.2.1.46
   DTDPglucose → H2O + DTDP-4-dehydro-6-deoxy-D-glucose  (cytosol)
   Genes: Aeromonas_bestiarum_S14_bc14__testmultiplegenomes.RAST.CDS.3634 or Aeromonas_bestiarum_S14_bc14__testmultiplegenomes.RAST.CDS.3609

5. dTDP 4 dehydro 6 deoxy D glucose 3 5 epimerase, EC 5.1.3.13
   DTDP-4-dehydro-6-deoxy-D-glucose ⇌ DTDP-4-dehydro-6-deoxy-L-mannose  (cytosol)
   Genes: Aeromonas_bestiarum_S14_bc14__testmultiplegenomes.RAST.CDS.3606

6. dTDP 6 deoxy L mannose NADP plus 4 oxidoreductase, EC 1.1.1.133
   NADP+ + DTDP-L-rhamnose ⇌ H+ + NADPH + DTDP-4-dehydro-6-deoxy-L-mannose  (cytosol)
   Genes: Aeromonas_bestiarum_S14_bc14__testmultiplegenomes.RAST.CDS.3608

Subsystem: Streptomycin biosynthesis